Bacterial cellulose biosynthesis in Rhizobium favelukesii

Class: Glycan metabolism. Proteins placed by automatic annotation (unreviewed entries).

Member: cellulose synthase (UDP-forming) (EC 2.4.1.12). Genes: celA (LPU83_3338, W6RJE0)
  [(1->4)-beta-D-glucosyl](n) + UDP-alpha-D-glucose = [(1->4)-beta-D-glucosyl](n+1) + UDP + H(+) [RHEA:19929]
Other members. Genes: LPU83_3339 (W6RDR8)
